Threonine biosynthesis in Halapricum salinum CBA1105

Genome GCF_004799665.1 (Euryarchaeota); 2 of 3 orthologous groups present.

- ThrB, Homoserine kinase (COG0083; EC 2.7.1.39): DV733_RS12855 (WP_049992396.1, 293 aa)
- ThrC, Threonine synthase (COG0498; EC 4.2.3.1): DV733_RS04040 (WP_049993910.1, 419 aa), DV733_RS09685 (WP_049994888.1, 357 aa), DV733_RS11855 (WP_049994501.1, 396 aa)
Not found in this genome: SrkA (COG2334)
